AGORA2 Bacteroides acidifaciens ERR2221207: Plant polysaccharide degradation
Organism: Bacteroides acidifaciens ERR2221207
5 reactions and 4 genes.

- Arabinotriose + 2 Water -> 3 L-arabinose in the periplasm. arabinotriose arabinosidase, periplasmatic, no gene assigned.
- Water + Stachyose <-> D-Galactose + Raffinose in the cytosol. a-galactosidase (stachyose) (EC 3.2.1.22), encoded by ERR2221207.contigs.RAST.CDS.1442. MetaNetX MNXR35877.
- Water + Raffinose -> D-Galactose + Sucrose in the cytosol. Raffinose galactohydrolase (EC 3.2.1.22), encoded by ERR2221207.contigs.RAST.CDS.1442. MetaNetX MNXR32322.
- Water + Raffinose -> D-Fructose + Melibiose in the cytosol. raffinose hydrolyzing enzyme (EC 3.2.1.26), encoded by ERR2221207.contigs.RAST.CDS.2495 or ERR2221207.contigs.RAST.CDS.2492 or ERR2221207.contigs.RAST.CDS.2494. MetaNetX MNXR84097.
- Water + Melibiose -> D-Galactose + D-glucose in the cytosol. a-galactosidase (melibiose) (EC 3.2.1.22), encoded by ERR2221207.contigs.RAST.CDS.1442. MetaNetX MNXR93706.

Genes: ERR2221207.contigs.RAST.CDS.1442, ERR2221207.contigs.RAST.CDS.2495, ERR2221207.contigs.RAST.CDS.2492, ERR2221207.contigs.RAST.CDS.2494